# Amino sugar and nucleotide sugar metabolism - Actinomyces howellii
KEGG pathway ahw00520
Organism: Actinomyces howellii (Prokaryotes > Bacteria > Actinomycetota > Actinomyces)
Genes are placed on KEGG's reference pathway by orthology. The organism may not use every step.
Class: Metabolism > Glycan biosynthesis and metabolism

## UDP-MurNAc biosynthesis, Fru-6P => UDP-MurNAc (module M00995, complete in this genome)
Step 1: D-Fructose 6-phosphate => D-Glucosamine 6-phosphate. L-Glutamine + D-Fructose 6-phosphate <=> L-Glutamate + D-Glucosamine 6-phosphate (R00768, EC 2.6.1.16). Catalysed by glutamine---fructose-6-phosphate transaminase (isomerizing): glmS_2 (NCTC11636_01079).
Step 2: D-Glucosamine 6-phosphate <=> alpha-D-Glucosamine 1-phosphate. alpha-D-Glucosamine 1-phosphate <=> D-Glucosamine 6-phosphate (R02060, EC 5.4.2.10). Catalysed by phosphoglucosamine mutase: glmM (NCTC11636_01083).
Step 3: alpha-D-Glucosamine 1-phosphate => N-Acetyl-alpha-D-glucosamine 1-phosphate. Acetyl-CoA + alpha-D-Glucosamine 1-phosphate <=> CoA + N-Acetyl-alpha-D-glucosamine 1-phosphate (R05332, EC 2.3.1.157). Catalysed by bifunctional UDP-N-acetylglucosamine pyrophosphorylase / glucosamine-1-phosphate N-acetyltransferase: glmU (NCTC11636_02165).
Step 4: N-Acetyl-alpha-D-glucosamine 1-phosphate => UDP-N-acetyl-alpha-D-glucosamine. UTP + N-Acetyl-alpha-D-glucosamine 1-phosphate <=> Diphosphate + UDP-N-acetyl-alpha-D-glucosamine (R00416, EC 2.7.7.23). Catalysed by bifunctional UDP-N-acetylglucosamine pyrophosphorylase / glucosamine-1-phosphate N-acetyltransferase: glmU.
Step 5: UDP-N-acetyl-alpha-D-glucosamine => UDP-N-acetyl-3-(1-carboxyvinyl)-D-glucosamine. Phosphoenolpyruvate + UDP-N-acetyl-alpha-D-glucosamine <=> UDP-N-acetyl-3-(1-carboxyvinyl)-D-glucosamine + Orthophosphate (R00660, EC 2.5.1.7). Catalysed by UDP-N-acetylglucosamine 1-carboxyvinyltransferase: murA1 (NCTC11636_00094).
Step 6: UDP-N-acetyl-3-(1-carboxyvinyl)-D-glucosamine => UDP-N-acetylmuramate. UDP-N-acetylmuramate + NAD+ <=> UDP-N-acetyl-3-(1-carboxyvinyl)-D-glucosamine + NADH + H+ (R03191, EC 1.3.1.98). Catalysed by UDP-N-acetylmuramate dehydrogenase: murB (NCTC11636_01163). Alternatively: UDP-N-acetylmuramate + NADP+ <=> UDP-N-acetyl-3-(1-carboxyvinyl)-D-glucosamine + NADPH + H+ (R03192, EC 1.3.1.98). Catalysed by UDP-N-acetylmuramate dehydrogenase: murB.

## UDP-Glc biosynthesis, Glc => UDP-Glc (module M00549, complete in this genome)
Step 1: alpha-D-Glucose => alpha-D-Glucose 6-phosphate. ATP + alpha-D-Glucose <=> ADP + alpha-D-Glucose 6-phosphate (R01786, EC 2.7.1.2). Catalysed by glucokinase: glcK_1 (NCTC11636_00136), glkA (NCTC11636_01984). Alternatively: Polyphosphate + alpha-D-Glucose <=> Polyphosphate + alpha-D-Glucose 6-phosphate (R02189, EC 2.7.1.63). Catalysed by polyphosphate glucokinase: ppgK_1 (NCTC11636_00150), ppgK_2 (NCTC11636_01087).
Step 2: alpha-D-Glucose 6-phosphate <=> D-Glucose 1-phosphate. D-Glucose 1-phosphate <=> alpha-D-Glucose 6-phosphate (R00959, EC 5.4.2.2). Catalysed by phosphoglucomutase: pgm (NCTC11636_01612).
Step 3: D-Glucose 1-phosphate <=> UDP-glucose. UTP + D-Glucose 1-phosphate <=> Diphosphate + UDP-glucose (R00289, EC 2.7.7.9). Catalysed by UTP--glucose-1-phosphate uridylyltransferase: NCTC11636_00430.

## GDP-Man biosynthesis, Fru-6P => GDP-Man (module M01000, complete in this genome)
Step 1: D-Fructose 6-phosphate <=> D-Mannose 6-phosphate. D-Mannose 6-phosphate <=> D-Fructose 6-phosphate (R00772, EC 5.3.1.8). Catalysed by mannose-6-phosphate isomerase: manA (NCTC11636_02386).
Step 2: D-Mannose 6-phosphate <=> D-Mannose 1-phosphate (R01818, EC 5.4.2.8). Catalysed by phosphomannomutase: NCTC11636_00937.
Step 3: D-Mannose 1-phosphate <=> GDP-mannose. GTP + D-Mannose 1-phosphate <=> Diphosphate + GDP-mannose (R00885, EC 2.7.7.13). Catalysed by mannose-1-phosphate guanylyltransferase: algA (NCTC11636_00946).

## Further reactions
N-Acetylmuramic acid 6-phosphate => N-Acetylmuramate. N-Acetylmuramic acid 6-phosphate + H2O <=> N-Acetylmuramate + Orthophosphate (R11785, EC 3.1.3.105). Catalysed by N-acetyl-D-muramate 6-phosphate phosphatase: gph (NCTC11636_00684).
UDP-glucose => UDP-glucuronate. UDP-glucose + H2O + 2 NAD+ <=> UDP-glucuronate + 2 NADH + 2 H+ (R00286, EC 1.1.1.22). Catalysed by UDPglucose 6-dehydrogenase: tuaD_1 (NCTC11636_02367).
alpha-D-Galactose => alpha-D-Galactose 1-phosphate. ATP + alpha-D-Galactose <=> ADP + alpha-D-Galactose 1-phosphate (R01092, EC 2.7.1.6). Catalysed by galactokinase: galK (NCTC11636_00950).
UDP-glucose <=> UDP-alpha-D-galactose (R00291, EC 5.1.3.2). Catalysed by UDP-glucose 4-epimerase: galE (NCTC11636_02338).
D-Glucosamine 6-phosphate => D-Fructose 6-phosphate. D-Glucosamine 6-phosphate + H2O <=> D-Fructose 6-phosphate + Ammonia (R00765, EC 3.5.99.6). Catalysed by glucosamine-6-phosphate deaminase: nagB (NCTC11636_00005).
UDP-N-acetyl-alpha-D-glucosamine <=> UDP-N-acetyl-D-mannosamine (R00420, EC 5.1.3.14). Catalysed by UDP-N-acetylglucosamine 2-epimerase (non-hydrolysing): mnaA (NCTC11636_02348), wecB (NCTC11636_02620).
N-Acetyl-D-glucosamine 6-phosphate => D-Glucosamine 6-phosphate. N-Acetyl-D-glucosamine 6-phosphate + H2O <=> D-Glucosamine 6-phosphate + Acetate (R02059, EC 3.5.1.25). Catalysed by N-acetylglucosamine-6-phosphate deacetylase: nagA (NCTC11636_00973).
N-Acetyl-D-glucosamine => N-Acetyl-D-glucosamine 6-phosphate. Protein N(pi)-phospho-L-histidine + N-Acetyl-D-glucosamine <=> Protein histidine + N-Acetyl-D-glucosamine 6-phosphate (R05199, EC 2.7.1.193). Catalysed by sugar PTS system EIIA component: crr (NCTC11636_00871); N-acetylglucosamine PTS system EIICBA or EIICB component: ptsG_1 (NCTC11636_00869).
Chitobiose => N-Acetyl-D-glucosamine. Chitobiose + H2O <=> 2 N-Acetyl-D-glucosamine (R00022, EC 3.2.1.52). Catalysed by beta-N-acetylhexosaminidase: nagZ (NCTC11636_01372); hexosaminidase: NCTC11636_01095.
N-Acetylmuramate => N-Acetylmuramic acid 6-phosphate. N-Acetylmuramate + Protein N(pi)-phospho-L-histidine <=> N-Acetylmuramic acid 6-phosphate + Protein histidine (R08559, EC 2.7.1.192). Catalysed by sugar PTS system EIIA component: crr.
alpha-D-Glucose 6-phosphate <=> beta-D-Fructose 6-phosphate (R02740, EC 5.3.1.9). Catalysed by glucose-6-phosphate isomerase: pgi (NCTC11636_00403).
alpha-D-Glucose 6-phosphate <=> D-Fructose 6-phosphate (R13199, EC 5.3.1.9). Catalysed by glucose-6-phosphate isomerase: pgi.
D-Glucose 1-phosphate <=> ADP-glucose. ATP + D-Glucose 1-phosphate <=> Diphosphate + ADP-glucose (R00948, EC 2.7.7.27). Catalysed by glucose-1-phosphate adenylyltransferase: glgC (NCTC11636_00564).
D-Glucose 1-phosphate => dTDP-glucose. dTTP + D-Glucose 1-phosphate <=> Diphosphate + dTDP-glucose (R02328, EC 2.7.7.24). Catalysed by glucose-1-phosphate thymidylyltransferase: rmlA (NCTC11636_02385).
1,4-beta-D-Xylan => D-Xylose. D-Xylose + 1,4-beta-D-Xylan <=> 1,4-beta-D-Xylan + H2O (R01433, EC 3.2.1.37). Catalysed by xylan 1,4-beta-xylosidase: xynB (NCTC11636_01969).
Arabinan => L-Arabinose. Arabinan + H2O <=> Arabinan + L-Arabinose (R01762, EC 3.2.1.55). Catalysed by alpha-L-arabinofuranosidase: abfA (NCTC11636_01177).
D-Mannose => D-Mannose 6-phosphate. Protein N(pi)-phospho-L-histidine + D-Mannose <=> Protein histidine + D-Mannose 6-phosphate (R02630, EC 2.7.1.191). Catalysed by mannose PTS system EIIA component: manX (NCTC11636_02033), levE (NCTC11636_02034); mannose PTS system EIIC component: manY (NCTC11636_02035); mannose PTS system EIID component: manZ (NCTC11636_02036).
D-Fructose => D-Fructose 6-phosphate. ATP + D-Fructose <=> ADP + D-Fructose 6-phosphate (R00760, EC 2.7.1.4). Catalysed by fructokinase: iolC_2 (NCTC11636_02214).
D-Glucose => alpha-D-Glucose 6-phosphate. Protein N(pi)-phospho-L-histidine + D-Glucose <=> Protein histidine + alpha-D-Glucose 6-phosphate (R02738, EC 2.7.1.199). Catalysed by sugar PTS system EIIA component: crr.

## Modules complete in this genome
UDP-Glc biosynthesis, Glc => UDP-Glc (M00549)
UDP-GlcNAc biosynthesis, prokaryotes, Fru-6P => UDP-GlcNAc (M00909)
UDP-MurNAc biosynthesis, Fru-6P => UDP-MurNAc (M00995)
GDP-Man biosynthesis, Fru-6P => GDP-Man (M01000)
